Protein biosynthesis > organelle machinery > mitochondrial ribosome > large ribosomal subunit proteome > component mtRPL4
Durio zibethinus, MapMan bin assignment (PLAZA 5.0)

Identifier: 17.7.1.1.5
Parent bin: Protein biosynthesis > organelle machinery > mitochondrial ribosome > large ribosomal subunit proteome

Genes assigned to this bin (1):
- Duzib192G0217
